Prostaglandin biosynthesis in Hirondellea gigas

Class: Lipid metabolism. Proteins placed by automatic annotation (unreviewed entries).

Member: prostaglandin-E synthase (EC 5.3.99.3). Genes: A0A2P2I117
  prostaglandin H2 = prostaglandin E2 [RHEA:12893]
  prostaglandin H2 = (12S)-hydroxy-(5Z,8E,10E)-heptadecatrienoate + malonaldehyde [RHEA:48644]
